MapMan bin: Protein translocation > nucleus > nucleocytoplasmic transport > cargo receptor activities > transport karyopherin (XPO5)
Species: Secale cereale
Database: MapMan bin assignment (PLAZA 5.0)
Identifier: 23.5.1.2.13
Parent bin: Protein translocation > nucleus > nucleocytoplasmic transport > cargo receptor activities

Genes assigned to this bin (1):
- GWHGASIY014867
